# LOC104223763 targets (part 1 of 2)

Organism: Nicotiana sylvestris
Source: PlantRegMap

Genes with the motif in their promoter (2313):
LOC104229668, LOC104246801, LOC104219259, LOC104224922, LOC104223751, LOC104248139, LOC104238379, LOC104225528, LOC104211832, LOC104224035, LOC104231374, LOC104240663, LOC104233253, LOC104214366, LOC104222282, LOC104216674, LOC104213950, LOC104250192, LOC104228260, LOC104230083, LOC104210098, LOC104224489, LOC104238989, LOC104213070, LOC104219977,
LOC104247899, LOC104212557, LOC104241788, LOC104217331, LOC104236119, TRNAG-GCC, LOC104214301, LOC104245112, LOC104223195, LOC104246424, LOC104236678, LOC104219235, LOC104224767, LOC104227840, LOC104214738, LOC104250060, LOC104234621, LOC104213959, LOC104227878, LOC104217308, LOC104241198, LOC104224933, LOC104222121, LOC104224904, LOC104215144,
LOC104226099, LOC104210809, LOC104245383, LOC104211608, LOC104229677, LOC104243890, LOC104247670, LOC104229261, LOC104215711, LOC104220251, LOC104211490, LOC104223095, LOC104219176, LOC104237166, LOC104244567, LOC104213586, LOC104216211, LOC104238054, LOC104215984, LOC104240449, LOC104246530, LOC104229410, LOC104232240, LOC104248221, LOC104228187,
LOC104228652, LOC104249401, TRNAS-GCU, LOC104212523, LOC104228761, LOC104241530, LOC104212196, LOC104233991, LOC104221077, LOC104230424, rpoA, LOC104231495, LOC104219830, LOC104218445, LOC104245877, LOC104209952, LOC104234606, LOC104210331, LOC104246991, LOC104222713, LOC104220469, LOC104243174, LOC104229093, LOC104246797, LOC104245956,
LOC104240141, LOC104219366, LOC104214500, LOC104214375, LOC104226060, LOC104240615, LOC104227405, LOC104232636, LOC104213446, LOC104224697, LOC104247402, LOC104231610, LOC104221458, LOC104225143, LOC104237740, LOC104239790, LOC104232083, LOC104245668, LOC104226520, LOC104242068, LOC104239166, LOC104225580, LOC104210673, LOC104239845, LOC104227411,
LOC104228072, LOC104232142, LOC104218455, LOC104231170, LOC104219350, LOC104211255, LOC104245259, LOC104210086, LOC104227843, LOC104225258, LOC104235296, LOC104232028, LOC104224512, LOC104212892, LOC104243347, LOC104230050, LOC104228458, LOC104241719, LOC104245561, LOC104225033, LOC104212828, LOC104214165, LOC104243423, LOC104218104, LOC104244482,
LOC104213361, LOC104218494, LOC104216078, LOC104225855, LOC104246652, LOC104234087, LOC104227672, LOC104211157, LOC104217364, LOC104240309, LOC104224333, LOC104250111, LOC104250136, LOC104249612, LOC104246683, LOC104214689, LOC104215515, LOC104246214, LOC104237004, TRNAN-GUU, LOC104231125, LOC104221909, LOC104227857, LOC104247974, LOC104213153,
LOC104246949, LOC104232746, LOC104214762, LOC104241638, LOC104236479, LOC104212358, LOC104236776, LOC104236389, LOC104218863, LOC104246813, LOC104245569, LOC104229620, LOC104249741, LOC104248122, LOC104225516, LOC104240273, LOC104248942, LOC104223497, LOC104212824, LOC104226090, LOC104228710, LOC104217113, LOC104249209, LOC104219733, LOC104237878,
LOC104233009, LOC104212990, LOC104211960, LOC104217108, LOC104242865, LOC104221875, LOC104212363, LOC104247961, LOC104241346, LOC104236179, LOC104227522, LOC104240890, LOC104222037, LOC104218578, LOC104238755, LOC104210374, LOC104226330, LOC104222099, LOC104231136, LOC104234560, LOC104216913, LOC104235223, LOC104222756, LOC104231685, LOC104248022,
LOC104223952, LOC104230300, LOC104221468, LOC104229908, LOC104214005, LOC104223253, LOC104221641, LOC104220650, LOC104218237, LOC104247260, LOC104222135, LOC104214593, LOC104221613, LOC104235341, LOC104244722, LOC104233633, LOC104240977, LOC104231017, LOC104210191, LOC104219864, LOC104246819, LOC104246948, TRNAL-CAG, LOC104216381, LOC104217793,
LOC104247871, LOC104213535, LOC104239506, LOC104217074, LOC104222174, LOC104239814, LOC104248396, LOC104215172, LOC104222986, LOC104244998, LOC104233413, LOC104213316, LOC104223037, LOC104239491, LOC104228035, LOC104225252, LOC104211949, LOC104217315, LOC104232445, LOC104231143, LOC104226633, LOC104238643, LOC104216719, LOC104226971, LOC104244779,
LOC104224001, LOC104224653, LOC104240471, LOC104240514, LOC104232785, LOC104225316, LOC104215218, LOC104222015, LOC104222868, LOC104240470, LOC104242114, LOC104247518, LOC104213587, LOC104229358, LOC104242734, LOC104231052, LOC104243689, LOC104239777, LOC104244476, LOC104218394, LOC104234651, LOC104244773, LOC104227998, LOC104210633, LOC104241289,
LOC104247362, LOC104214748, LOC104249466, LOC104231338, LOC104216764, LOC104248457, LOC104211587, LOC104227223, LOC104236422, LOC104225637, TRNAP-AGG, LOC104237223, LOC104217208, LOC104218540, LOC104240131, LOC104249353, LOC104216205, LOC104226535, LOC104214598, LOC104247569, LOC104245659, LOC104214391, LOC104225571, LOC104224934, LOC104215818,
LOC104223417, LOC104229463, LOC104243112, LOC104227295, LOC104241385, LOC104219876, LOC104239673, LOC104224264, LOC104216330, LOC104221133, LOC104232228, LOC104224967, LOC104234642, LOC104239352, LOC104220737, LOC104221261, LOC104227226, LOC104244286, LOC104234269, LOC104213136, LOC104214214, NisyCp085, LOC104220990, LOC104249959, LOC104232551,
LOC104239418, LOC104247398, LOC104233497, LOC104219381, LOC104224205, LOC104232760, LOC104231144, LOC104233745, LOC104222772, LOC104217193, LOC104244524, LOC104216656, LOC104235804, LOC104248381, LOC104246191, LOC104223840, LOC104244963, LOC104222920, LOC104232118, LOC104222907, LOC104222717, LOC104211901, LOC104224091, LOC104237353, LOC104240859,
LOC104234498, LOC104240748, LOC104211571, LOC104242209, LOC104235956, LOC104236974, LOC104248733, LOC104233055, LOC104236829, LOC104229507, LOC104237086, LOC104235548, LOC104221233, LOC104227185, LOC104227401, LOC104248416, LOC104227657, LOC104229356, LOC104215220, LOC104245460, LOC104220795, LOC104229107, LOC104224836, LOC104235256, LOC104242790,
LOC104239214, LOC104229090, LOC104234853, LOC104215877, LOC104235736, LOC104239795, LOC104225797, LOC104238884, LOC104239970, LOC104242397, LOC104213342, LOC104226561, LOC104210879, LOC104211716, LOC104218049, LOC104236160, LOC104239912, LOC104243253, LOC104223901, LOC104225184, LOC104213212, LOC104242345, LOC104238560, LOC104248475, LOC104213074,
LOC104220100, LOC104213832, LOC104230232, LOC104218454, LOC104246604, LOC104221725, LOC104245970, LOC104218231, LOC104241524, LOC104213375, LOC104239254, LOC104220760, LOC104216024, LOC104224354, LOC104228858, LOC104219368, LOC104211045, LOC104235225, LOC104219922, LOC104247425, LOC104212330, LOC104243715, LOC104234665, LOC104227859, LOC104233306,
LOC104222900, LOC104239588, LOC104212125, LOC104229419, LOC104245215, LOC104244642, LOC104212466, LOC104235557, LOC104222710, LOC104237821, LOC104232342, LOC104225366, LOC104242149, LOC104220081, LOC104247302, LOC104232369, LOC104232473, LOC104224325, LOC104249460, LOC104212518, LOC104221200, LOC104227095, LOC104243249, LOC104231898, LOC104231897,
LOC104250112, LOC104215939, LOC104241256, LOC104232752, LOC104233305, LOC104228038, LOC104211805, LOC104232966, LOC104214666, LOC104229484, LOC104214169, LOC104230370, LOC104249354, LOC104210575, LOC104210836, LOC104234942, LOC104227166, LOC104221911, LOC104236614, LOC104235955, LOC104215062, LOC104248426, LOC104230267, LOC104213238, LOC104245593,
LOC104221358, LOC104218620, LOC104242456, LOC104233088, LOC104247387, LOC104246811, LOC104226067, LOC104219380, LOC104213220, LOC104218695, LOC104217910, LOC104221384, LOC104216868, LOC104220751, LOC104218208, LOC104242986, LOC104242805, LOC104244374, LOC104228718, LOC104219901, LOC104210827, LOC104230377, LOC104223518, LOC104223959, LOC104238916,
LOC104240980, LOC104238336, LOC104228981, LOC104226610, LOC104221003, LOC104234170, LOC104243377, LOC104210444, LOC104210218, LOC104236008, LOC104229923, LOC104244706, LOC104222942, LOC104227261, LOC104230274, LOC104234114, LOC104238392, LOC104241749, LOC104219373, LOC104231079, LOC104226865, LOC104244105, LOC104213026, LOC104234583, LOC104214064,
TRNAK-UUU, LOC104217638, LOC104247856, LOC104229489, LOC104230975, LOC104213682, LOC104228021, LOC104215063, LOC104215102, LOC104229099, LOC104221078, LOC104233086, LOC104219022, LOC104212861, LOC104210631, LOC104225754, LOC104222841, LOC104234487, LOC104226537, LOC104213870, LOC104240955, LOC104247725, LOC104249515, LOC104214580, LOC104216997,
LOC104242273, LOC104231198, LOC104223614, LOC104236583, LOC104213606, LOC104222901, LOC104226051, LOC104226850, LOC104217122, LOC104235871, LOC104236886, LOC104248179, LOC104220838, LOC104247416, LOC104233349, LOC104224859, LOC104216758, LOC104212606, LOC104220017, LOC104234795, LOC104221846, LOC104236962, LOC104220012, LOC104239024, LOC104246891,
LOC104225282, LOC104243628, LOC104225479, LOC104226665, LOC104247294, LOC104233527, LOC104211804, LOC104229749, LOC104248330, LOC104221006, LOC104216561, LOC104226424, LOC104232356, LOC104214544, LOC104226556, LOC104230112, LOC104243235, LOC104229556, LOC104249234, LOC104239556, LOC104225644, LOC104214205, LOC104226056, LOC104224067, LOC104224133,
LOC104221346, LOC104229931, LOC104247727, LOC104236298, LOC104226047, LOC104215458, LOC104233493, LOC104239598, LOC104210257, LOC104221333, LOC104213174, LOC104231093, LOC104217234, LOC104221196, LOC104227028, LOC104237033, LOC104219351, LOC104249680, LOC104246517, LOC104220661, LOC104225688, LOC104218439, LOC104227853, LOC104219228, LOC104221349,
LOC104233141, LOC104223808, LOC104228489, LOC104231842, LOC104249285, LOC104229237, LOC104223431, LOC104230275, LOC104246956, LOC104245984, LOC104212202, LOC104241654, LOC104225689, LOC104221985, TRNAD-GUC, LOC104224975, LOC104220508, LOC104232707, LOC104216458, LOC104238900, LOC104236593, LOC104221336, LOC104223520, LOC104213116, LOC104240680,
LOC104233179, LOC104232927, LOC104222119, LOC104242596, LOC104218885, LOC104242743, LOC104234003, LOC104226236, LOC104228831, LOC104217297, LOC104228524, LOC104212409, LOC104225541, LOC104217145, LOC104232245, LOC104212124, LOC104234176, LOC104229545, LOC104244611, LOC104233331, LOC104229532, LOC104234526, LOC104217762, LOC104217046, LOC104229888,
TRNAG-UCC, LOC104222004, LOC104247123, LOC104247010, LOC104213818, LOC104241239, LOC104225382, LOC104234314, LOC104224718, LOC104215307, LOC104242077, LOC104221178, LOC104210792, LOC104244033, LOC104249014, LOC104216138, LOC104228189, TRNAS-AGA, LOC104245644, LOC104210508, LOC104243997, LOC104225223, LOC104234759, NisyCp106, LOC104210830,
LOC104232271, LOC104246034, LOC104231428, LOC104237587, LOC104239596, LOC104212704, LOC104239684, LOC104243550, LOC104239682, TRNAE-UUC, LOC104224148, LOC104228767, LOC104222421, LOC104243760, LOC104237851, LOC104235674, LOC104221523, LOC104247308, LOC104215381, LOC104217589, LOC104215407, LOC104227812, LOC104215265, LOC104237122, LOC104227785,
LOC104244675, LOC104214905, LOC104226092, LOC104216346, psaC, LOC104249454, LOC104225894, LOC104215913, LOC104220712, LOC104238029, LOC104222853, LOC104230018, TRNAI-UAU, LOC104234766, LOC104223061, LOC104239847, LOC104219602, LOC104233180, LOC104215244, LOC104238124, LOC104232714, LOC104221276, LOC104240664, LOC104221741, LOC104242323,
LOC104218898, LOC104212937, LOC104236424, LOC104245129, LOC104223491, LOC104215677, LOC104222217, LOC104226541, LOC104211751, LOC104240647, LOC104213839, LOC104236803, LOC104213598, LOC104234238, LOC104228250, LOC104214834, LOC104218543, LOC104222096, LOC104222093, LOC104236200, LOC104244308, LOC104215795, LOC104238116, LOC104219309, LOC104234755,
LOC104216591, LOC104212135, LOC104230303, LOC104238747, LOC104219007, LOC104249688, LOC104238911, LOC104214993, LOC104226770, LOC104218331, LOC104232072, LOC104226572, LOC104211315, LOC104217489, LOC104238187, LOC104248207, LOC104233329, LOC104250040, LOC104213260, LOC104239404, LOC104242211, LOC104217435, LOC104247372, LOC104210475, LOC104215021,
LOC104247852, LOC104218026, LOC104247463, LOC104215609, LOC104214491, LOC104216312, LOC104221525, LOC104218767, LOC104242649, LOC104233008, LOC104234838, LOC104238381, LOC104223210, LOC104217664, LOC104218917, LOC104233987, LOC104219715, LOC104222190, LOC104236184, LOC104238227, LOC104233602, LOC104230362, LOC104230946, LOC104223407, LOC104221228,
LOC104236871, LOC104240169, LOC104242017, LOC104220453, LOC104213095, LOC104216433, LOC104214197, LOC104240984, LOC104236736, LOC104221989, LOC104242882, LOC104238332, LOC104235614, LOC104243400, LOC104231253, LOC104245247, LOC104210032, LOC104235670, LOC104232141, LOC104248750, LOC104233337, LOC104241971, LOC104247109, LOC104233895, LOC104214188,
LOC104238598, LOC104225263, LOC104226708, LOC104245176, LOC104235477, LOC104225626, LOC104214707, LOC104239279, LOC104226895, LOC104221308, LOC104236530, LOC104218169, TRNAC-GCA, LOC104216327, LOC104229007, LOC104231446, LOC104230404, LOC104239986, LOC104238262, LOC104229125, LOC104225218, LOC104223624, LOC104220224, LOC104235152, LOC104230503,
LOC104241841, LOC104225579, LOC104235268, LOC104249588, LOC104238340, LOC104229214, LOC104233043, TRNAL-CAA, LOC104237906, LOC104211575, LOC104226838, LOC104241141, LOC104220550, LOC104215341, LOC104240717, LOC104232492, LOC104222941, LOC104241185, LOC104236507, LOC104233204, LOC104239435, LOC104231650, LOC104220632, LOC104231671, LOC104238232,
LOC104222313, LOC104229965, LOC104213527, LOC104213659, LOC104227036, LOC104216271, LOC104233575, LOC104248041, LOC104246777, LOC104231629, LOC104223776, LOC104218628, LOC104213183, LOC104225617, LOC104227196, LOC104212730, LOC104240134, LOC104218919, LOC104234898, LOC104227400, TRNAT-UGU, LOC104221838, LOC104210989, LOC104250011, LOC104249883,
LOC104242420, LOC104211371, LOC104248088, LOC104238652, LOC104246367, LOC104225523, LOC104244538, LOC104242238, LOC104244184, LOC104210281, LOC104242301, LOC104240359, LOC104218364, LOC104240426, LOC104210725, LOC104228017, LOC104245357, LOC104218482, LOC104233976, LOC104211617, LOC104235212, LOC104222403, LOC104232911, LOC104214216, LOC104240438,
LOC104214896, LOC104246137, LOC104219268, LOC104229885, LOC104217270, LOC104238848, LOC104225318, LOC104227691, LOC104212840, LOC104233869, LOC104220986, LOC104249834, LOC104233862, LOC104215454, LOC104237359, LOC104238299, LOC104211727, LOC104239733, LOC104235068, LOC104233513, LOC104223586, LOC104236984, LOC104239690, LOC104239731, LOC104216339,
LOC104240074, LOC104244267, LOC104219498, LOC104221442, LOC104236379, LOC104238742, LOC104232740, LOC104234959, LOC104236894, LOC104225978, LOC104228030, LOC104218108, LOC104218099, LOC104244900, LOC104238041, LOC104245797, LOC104235711, LOC104222107, LOC104219070, LOC104219222, LOC104245119, LOC104212138, LOC104244790, LOC104243821, LOC104246365,
LOC104213378, LOC104244577, LOC104246514, LOC104217358, LOC104220209, LOC104224949, LOC104232896, LOC104233074, LOC104242412, LOC104230907, LOC104228859, LOC104221392, LOC104242905, LOC104249790, LOC104245408, LOC104226529, LOC104221829, LOC104218657, LOC104222008, LOC104236859, LOC104248301, LOC104210310, LOC104243214, LOC104214505, LOC104232764,
LOC104239813, LOC104225068, LOC104248525, LOC104235361, LOC104243198, LOC104224647, LOC104219855, LOC104237078, LOC104214163, LOC104211495, LOC104215710, LOC104210453, LOC104214836, TRNAI-AAU, LOC104233793, LOC104212292, LOC104241905, LOC104232692, LOC104238795, LOC104229092, LOC104221176, LOC104223851, LOC104249624, LOC104215148, LOC104240032,
LOC104231534, LOC104242713, LOC104218427, LOC104212579, LOC104241427, LOC104219234, LOC104248372, LOC104247609, LOC104246192, LOC104238252, LOC104236027, LOC104243929, LOC104211710, LOC104233039, LOC104236545, LOC104236238, LOC104248966, LOC104249407, LOC104229154, LOC104219409, LOC104239305, LOC104213466, LOC104214571, LOC104220784, LOC104227266,
LOC104243412, LOC104231576, LOC104225418, LOC104219501, LOC104217059, LOC104230192, LOC104248641, LOC104223090, LOC104245418, LOC104235090, LOC104239779, LOC104229720, LOC104230317, LOC104223067, LOC104223887, LOC104236397, LOC104211607, LOC104238835, LOC104219772, LOC104230789, LOC104245914, LOC104224763, LOC104218962, LOC104239524, LOC104213913,
LOC104217582, LOC104235293, LOC104216898, LOC104228555, LOC104212047, LOC104234376, LOC104223266, LOC104244872, LOC104244648, LOC104240302, LOC104244536, LOC104213965, LOC104211084, LOC104247289, LOC104230462, LOC104214729, LOC104235227, LOC104239881, LOC104224835, LOC104243745, LOC104233234, LOC104215890, LOC104249619, LOC104230257, LOC104241583,
LOC104237735, LOC104218737, LOC104235931, LOC104235273, LOC104241461, LOC104213043, LOC104226807, LOC104211954, LOC104228752, LOC104249560, LOC104249568, LOC104224514, LOC104241813, LOC104237945, LOC104230568, LOC104226777, LOC104231230, LOC104244099, LOC104210017, LOC104233590, LOC104247669, LOC104241522, LOC104243844, LOC104215166, LOC104220426
